Organism: Sedimentisphaera salicampi. Proteins placed by automatic annotation (unreviewed entries).

Sub-pathway: (S)-tetrahydrodipicolinate from L-aspartate
Step 1 of 4: aspartate kinase (EC 2.7.2.4). Genes: lysC (STSP1_01594, A0A1W6LN68)
  L-aspartate + ATP = 4-phospho-L-aspartate + ADP [RHEA:23776]
Step 2 of 4: aspartate-semialdehyde dehydrogenase (EC 1.2.1.11). Genes: asd (STSP1_01163, A0A1W6LLZ1)
  L-aspartate 4-semialdehyde + phosphate + NADP(+) = 4-phospho-L-aspartate + NADPH + H(+) [RHEA:24284]
Step 3 of 4: 4-hydroxy-tetrahydrodipicolinate synthase (EC 4.3.3.7). Genes: dapA_1 (STSP1_00464, A0A1W6LK23)
  L-aspartate 4-semialdehyde + pyruvate = (2S,4S)-4-hydroxy-2,3,4,5-tetrahydrodipicolinate + H2O + H(+) [RHEA:34171]
Step 4 of 4: 4-hydroxy-tetrahydrodipicolinate reductase (EC 1.17.1.8). Genes: dapB (STSP1_01784, A0A1W6LNL7)
  (S)-2,3,4,5-tetrahydrodipicolinate + NAD(+) + H2O = (2S,4S)-4-hydroxy-2,3,4,5-tetrahydrodipicolinate + NADH + H(+) [RHEA:35323]
  (S)-2,3,4,5-tetrahydrodipicolinate + NADP(+) + H2O = (2S,4S)-4-hydroxy-2,3,4,5-tetrahydrodipicolinate + NADPH + H(+) [RHEA:35331]

Sub-pathway: LL-2,6-diaminopimelate from (S)-tetrahydrodipicolinate (aminotransferase route)
Step 1 of 1: LL-diaminopimelate aminotransferase (EC 2.6.1.83). Genes: dapL (STSP1_02247, A0A1W6LPZ2)
  (2S,6S)-2,6-diaminopimelate + 2-oxoglutarate = (S)-2,3,4,5-tetrahydrodipicolinate + L-glutamate + H2O + H(+) [RHEA:23988]

Sub-pathway: LL-2,6-diaminopimelate from (S)-tetrahydrodipicolinate (succinylase route)
Step 3 of 3: succinyl-diaminopimelate desuccinylase (EC 3.5.1.18). Genes: argE (STSP1_00303, A0A1W6LJK8)
  N-succinyl-(2S,6S)-2,6-diaminopimelate + H2O = (2S,6S)-2,6-diaminopimelate + succinate [RHEA:22608]

Sub-pathway: DL-2,6-diaminopimelate from LL-2,6-diaminopimelate
Step 1 of 1: diaminopimelate epimerase (EC 5.1.1.7). Genes: dapF (STSP1_00252, A0A1W6LJF4)
  (2S,6S)-2,6-diaminopimelate = meso-2,6-diaminopimelate [RHEA:15393]

Sub-pathway: L-lysine from DL-2,6-diaminopimelate
Step 1 of 1: diaminopimelate decarboxylase (EC 4.1.1.20). Genes: lysA (STSP1_00364, A0A1W6LJT5)
  meso-2,6-diaminopimelate + H(+) = L-lysine + CO2 [RHEA:15101]

Pathway: L-lysine biosynthesis via DAP pathway (amino-acid biosynthesis) in Sedimentisphaera salicampi.
